One subsystem of AGORA2 Streptococcus sp 2 1 36FAA, a genome-scale metabolic model of Streptococcus sp 2 1 36FAA, version 2.01: 4 reactions and 5 genes.

- D-Glutamate <=> L-glutamate in the cytosol. glutamate racemase (EC 5.1.1.3), encoded by 469609.3.1623.peg.
- 2-Oxoglutarate + L-alanine <=> L-glutamate + Pyruvate in the cytosol. L-Alanine Transaminase (EC 2.6.1.2), encoded by 469609.3.438.peg.
- ATP + L-glutamate + Ammonium => ADP + L-glutamine + H+ + phosphate in the cytosol. Glutamine Synthetase (EC 6.3.1.2), encoded by 469609.3.225_18.peg.
- L-glutamate + H2O + NADP+ <=> 2-Oxoglutarate + H+ + NADPH + Ammonium in the cytosol. glutamate dehydrogenase (NADP) (EC 1.4.1.4), encoded by 469609.3.285_8.peg or 469609.3.287_8.peg.

Subsystem: Glutamate metabolism